Organism: Medicago truncatula
Source: MapMan bin assignment (PLAZA 5.0)

ETF electron transfer flavoprotein heterodimer (2):
Medtr1g074170 Medtr4g080790

Electron transfer flavoprotein-ubiquinone oxidoreductase (1):
Medtr2g099040

MapMan bin: Amino acid metabolism > degradation > branched-chain amino acid > acyl-CoA dehydrogenase oxidation
Identifier: 4.2.7.8
Parent bin: Amino acid metabolism > degradation > branched-chain amino acid
Child terms with annotated genes: Amino acid metabolism > degradation > branched-chain amino acid > acyl-CoA dehydrogenase oxidation > ETF electron transfer flavoprotein heterodimer (2); Amino acid metabolism > degradation > branched-chain amino acid > acyl-CoA dehydrogenase oxidation > electron transfer flavoprotein-ubiquinone oxidoreductase (ETF-QO) (1)
